Pathway: Nitrogen metabolism - Orcinus orca (killer whale)
KEGG pathway oor00910
Organism: Orcinus orca (killer whale) (Eukaryotes > Animals > Mammals > Artiodactyla)
Genes are placed on KEGG's reference pathway by orthology. The organism may not use every step.
Class: Metabolism > Energy metabolism

Reactions
- Ammonia => Carbamoyl phosphate. 2 ATP + Ammonia + CO2 + H2O <=> 2 ADP + Orthophosphate + Carbamoyl phosphate (R00149, EC 6.3.4.16). Catalysed by carbamoyl-phosphate synthase (ammonia): CPS1 (101279675).
- Ammonia => L-Glutamine. ATP + L-Glutamate + Ammonia <=> ADP + Orthophosphate + L-Glutamine (R00253, EC 6.3.1.2). Catalysed by glutamine synthetase: GLUL (101288727).
- L-Glutamate <=> Ammonia. L-Glutamate + NAD+ + H2O <=> 2-Oxoglutarate + Ammonia + NADH + H+ (R00243, EC 1.4.1.3). Catalysed by glutamate dehydrogenase (NAD(P)+): GLUD1 (101282232).
- L-Glutamate <=> Ammonia. L-Glutamate + NADP+ + H2O <=> 2-Oxoglutarate + Ammonia + NADPH + H+ (R00248, EC 1.4.1.3). Catalysed by glutamate dehydrogenase (NAD(P)+): GLUD1.
- CO2 => HCO3-. HCO3- + H+ <=> CO2 + H2O (R10092, EC 4.2.1.1). Catalysed by carbonic anhydrase: CA9 (101270705), CA5A (101273305), CA5B (101273944), CA7 (101275473), CA8 (101275856), CA12 (101277272), CA6 (101277512), CA14 (101285659), CA3 (101289418), CA1 (101289658), CA13 (101289909); carbonic anhydrase 2: CA2 (101289174); carbonic anhydrase 4: CA4 (101279563).
